A KEGG organism pathway
Organism: Corynebacterium fournieri (Prokaryotes > Bacteria > Actinomycetota > Corynebacterium)
Derived from the reference map by orthology, which does not show that the pathway is active here.

[Genes]
- pdg (CFOUR_00790): Ultraviolet N-glycosylase/AP lyase [K10773; EC 3.2.2.-, 4.2.99.18]
- ung (CFOUR_05165): Uracil-DNA glycosylase [K03648; EC 3.2.2.27]
- mutY (CFOUR_09495): A/G-specific adenine glycosylase [K03575; EC 3.2.2.31]
- CFOUR_03555: 3-methyladenine DNA glycosylase [K03652; EC 3.2.2.21]
- fpg1 (CFOUR_07245): Formamidopyrimidine-DNA glycosylase 1 [K10563; EC 3.2.2.23, 4.2.99.18]
- nei1 (CFOUR_03230): Endonuclease 8 1 [K05522; EC 3.2.2.-, 4.2.99.18]
- tag (CFOUR_03415): DNA-3-methyladenine glycosylase 1 [K01246; EC 3.2.2.20]
- mug (CFOUR_04905): G/U mismatch-specific DNA glycosylase [K03649; EC 3.2.2.28]
- exoA (CFOUR_02230): Exodeoxyribonuclease [K01142; EC 3.1.11.2]
- xthA (CFOUR_09775): Exodeoxyribonuclease III [K01142; EC 3.1.11.2]
- polA (CFOUR_05270): DNA polymerase I [K02335; EC 2.7.7.7]
- ligA (CFOUR_04855): DNA ligase [K01972; EC 6.5.1.2]

This pathway is Base excision repair - Corynebacterium fournieri.
KEGG pathway cfou03410
Class: Genetic Information Processing > Replication and repair
